Organism: Dioscorea rotundata

Inferred computationally, by protein orthology, from the curated rice pathway; names of forms and residue numbers follow that pathway's proteins.

Steps in order:

(1) 8-amino-7-oxononanoate synthase
Inputs: pimeloyl-CoA + L-Ala
Outputs: 7-keto-8-aminopelargonate + CO2 + CoA-SH
Location: cytosol
Enzyme or catalyst: 8-amino-7-oxononanoate synthase, 8-amino-7-oxononanoate synthase activity (EC 2.3.1.47)
Where:
  L-Ala = L-alanine zwitterion
  7-keto-8-aminopelargonate = 8-amino-7-oxononanoic acid
  CoA-SH = coenzyme A(4-)
  8-amino-7-oxononanoate synthase = any of LOC120279107, LOC120276387, Homologues of serine palmitoyltransferase 2 (LOC_OS01G70370.1)
  Homologues of serine palmitoyltransferase 2 (LOC_OS01G70370.1) = any of LOC120260570, LOC120270633
Next: step 2

(2) adenosylmethionine--8-amino-7-oxononanoate aminotransferase
Inputs: 7-keto-8-aminopelargonate + AdoMet
Outputs: S-adenosyl-4-methylthio-2-oxobutanoate + 7,8-diaminopelargonate
Location: cytosol
Enzyme or catalyst: adenosylmethionine--8-amino-7-oxononanoate transaminase, S-adenosyl-L-methionine:8-amino-7-oxononanoate transaminase activity (EC 2.6.1.62)
Where:
  AdoMet = S-adenosyl-L-methionine zwitterion
  S-adenosyl-4-methylthio-2-oxobutanoate = S-adenosyl-4-methylthio-2-oxobutanoic acid
  7,8-diaminopelargonate = 7,8-diaminononanoic acid
  adenosylmethionine--8-amino-7-oxononanoate transaminase = any of LOC120277329, DRNTG_04008, LOC120269295, LOC120267486

(3) biotin synthase
Inputs: a sulfurated sulfur donor + a sulfur donor + dethiobiotin
Outputs: an unsulfurated sulfur acceptor + 9-mercaptodethiobiotin
Location: cytosol
Enzyme or catalyst: LOC120256889, biotin synthase activity (EC 2.8.1.6)
Next: step 4

(4) biotin synthase
Inputs: 9-mercaptodethiobiotin
Outputs: Btn
Location: cytosol
Enzyme or catalyst: LOC120256889, biotin synthase activity (EC 2.8.1.6)
Where:
  Btn = biotin

Participating genes (9): DRNTG_04008, LOC120256889, LOC120260570, LOC120267486, LOC120269295, LOC120270633, LOC120276387, LOC120277329, LOC120279107

Name of the pathway: Biotin biosynthesis II
Plant Reactome R-DRO-1119610; GO: biotin biosynthetic process (GO:0009102)

Parent pathway: Cofactor biosyntheses